molybdenum cofactor biosynthesis

Organism: Oryza glaberrima
Source: OglaberrimaCyc enzyme list, placed on PMN pathways by enzyme name (computationally predicted pathway/genome database)

Reaction steps:
1. ATP [in] + molybdate [out] + H2O [in] => ADP [in] + phosphate [in] + molybdate [in] + H+ [in] (EC 7.3.2.5; ABC-19-RXN; location: inner membrane (sensu Gram-negative Bacteria))
   enzyme: transport of molybdate, encoded by ORGLA10G0101700, ORGLA10G0026700
2. H+ + molybdopterin + ATP => adenylyl-molybdopterin + diphosphate (EC 2.7.7.75; RXN-8344)
   no enzyme is linked to this step in the database
3. adenylyl-molybdopterin + molybdate + H+ => MoO2-molybdopterin cofactor + AMP + H2O (EC 2.10.1.1; RXN-8348)
   enzyme: molybdopterin molybdotransferase, encoded by ORGLA04G0246300
   follows step 1

Genes (3): ORGLA10G0101700, ORGLA10G0026700, ORGLA04G0246300

Identifier: PWY-8171
Synonyms: moco biosynthesis; molybdopterin biosynthesis
Pathway class: Molybdenum-Containing Cofactor Biosynthesis
Linked pathways: MoO2(OH)-molybdopterin cofactor -> bis(guanylyl molybdenum cofactor) biosynthesis -> guanylyl molybdenum cofactor biosynthesis -> cytidylyl molybdenum cofactor biosynthesis; molybdopterin -> molybdenum cofactor biosynthesis; MoO2-molybdopterin cofactor -> bis(guanylyl molybdenum cofactor) biosynthesis -> guanylyl molybdenum cofactor biosynthesis -> cytidylyl molybdenum cofactor biosynthesis; MoO2-molybdopterin cofactor -> bis(guanylyl molybdenum cofactor) biosynthesis -> cytidylyl molybdenum cofactor biosynthesis -> guanylyl molybdenum cofactor biosynthesis
Evidence in the reference record: experimental
